Phosphonate and phosphinate metabolism - Rhodococcus pseudokoreensis
KEGG pathway rpsk00440
Organism: Rhodococcus pseudokoreensis (Prokaryotes > Bacteria > Actinomycetota > Rhodococcus)
Derived from the reference map by orthology, which does not show that the pathway is active here.
Class: Metabolism > Metabolism of other amino acids

## Reactions
  N-Monomethyl-2-aminoethylphosphonate => Phosphonoacetaldehyde. N-Monomethyl-2-aminoethylphosphonate + Oxygen + H2O <=> Phosphonoacetaldehyde + Methylamine + Hydrogen peroxide (R13384, EC 1.5.3.27). Catalysed by 2-(methylaminoethyl)phosphonate oxidase: JWS13_25590.
  2-Aminoethylphosphonate => Phosphonoacetaldehyde. 2-Aminoethylphosphonate + Oxygen + H2O <=> Phosphonoacetaldehyde + Ammonia + Hydrogen peroxide (R13389, EC 1.5.3.27). Catalysed by 2-(methylaminoethyl)phosphonate oxidase: JWS13_25590.
